(S)-allantoin degradation in Streptomyces dioscori

Class: Nitrogen metabolism. Proteins placed by automatic annotation (unreviewed entries).

Sub-pathway: (S)-ureidoglycolate from allantoate (aminidohydrolase route)
Step 1 of 1: allantoicase (EC 3.5.3.4). Genes: alc (C6Y14_12780, A0A2P8Q9V0)
  allantoate + H2O = (S)-ureidoglycolate + urea [RHEA:11016]
